Target: Pigv
Organism: Mus musculus (translated from human by orthology)
Identifier: Q7TPN3
Protein name: GPI alpha-1,6-mannosyltransferase 2

Regulation collected from pathway and interaction resources:
1. Ar (Androgen receptor) regulates transcription of Pigv [HTRIdb; PMID 20610535]
2. Foxp3 (Forkhead box protein P3) regulates transcription of Pigv [HTRIdb; PMID 20554955]